Gut microbiome atlas model msp_0702, a genome-scale metabolic model of unclassified Barnesiellaceae (metagenomic species pangenome msp_0702): subsystems with one or two reactions
The model file names no subsystems; reactions are grouped by the subsystem or pathway that their identifiers have in BiGG, VMH, KEGG or MetaCyc, so a group may be only a fragment of its pathway.

1. Pyrophosphate phosphohydrolase, EC 3.6.1.1
   H2O + PPi => 2 Phosphate + 2 H+  (cytosol)
Subsystem: (aminomethyl)phosphonate degradation

1. pyruvate:NAD+ 2-oxidoreductase (CoA-acetylating), EC 1.2.4.1, 1.8.1.4, 2.3.1.12, 1.2.1.51
   NAD + CoA + Pyruvate => NADH + CO2 + Acetyl-CoA  (cytosol)
Subsystem: pyruvate fermentation to acetate and lactate I

1. Superoxide:superoxide oxidoreductase, EC 1.15.1.1
   2 O2- => O2 + H2O2  (cytosol)
Subsystem: superoxide radicals degradation

1. D-Glucose-1-phosphate phosphohydrolase, EC 3.1.3.10
   H2O + Glucose-1-phosphate => Phosphate + D-Glucose + H+  (cytosol)
Subsystem: glucose and glucose-1-phosphate degradation

1. L-Alanine racemase, EC 5.1.1.1
   L-Alanine <=> D-Alanine  (cytosol)
2. D-AlanineD-Alanine ligase (ADP-forming), EC 6.3.2.4
   ATP + 2 D-Alanine => ADP + Phosphate + H+ + Ala-Ala  (cytosol)
Subsystem: D-Alanine metabolism

1. (S)-3-Hydroxy-3-methylglutaryl-CoA acetoacetate-lyase, EC 4.1.3.4
   HMG-CoA <=> Acetyl-CoA + Acetoacetate  (cytosol)
2. Succinyl-CoA:3-oxo-acid CoA-transferase, EC 2.8.3.5
   Succinyl-CoA + Acetoacetate <=> Succinate + Acetoacetyl-CoA  (cytosol)
Subsystem: Synthesis and degradation of ketone bodies

1. GTP 7,8-8,9-dihydrolase, EC 3.5.4.16
   H2O + GTP => Formate + H+ + 7,8-Dihydroneopterin 3'-triphosphate  (cytosol)
Subsystem: superpathway of chorismate metabolism

1. O-Acetyl-L-homoserine acetate-lyase (adding methanethiol), EC 2.5.1.49, 4.2.99.10
   MTTL + O-Acetyl-L-homoserine => Acetate + L-Methionine + H+  (cytosol)
Subsystem: S-methyl-5-thio-alpha-D-ribose 1-phosphate degradation II

1. D-Glucose-6-phosphate:NADP+ 1-oxoreductase, EC 1.1.1.49
   NADP + D-glucose-6-phosphate <=> NADPH + H+ + 6-phospho-D-glucono-1-5-lactone  (cytosol)
Subsystem: pentose phosphate pathway (oxidative branch) I

1. D-Glucose:D-fructose oxidoreductase, EC 1.1.99.28
   D-Glucose + D-Fructose => Gluconolactone + Sorbitol  (cytosol)
Subsystem: sorbitol biosynthesis II

1. Choline sulfate sulfohydrolase, EC 3.1.6.6
   H2O + Choline sulfate => Sulfate + H+ + Choline  (cytosol)
Subsystem: choline-O-sulfate degradation

1. D-Fructose 6-phosphate:D-glyceraldehyde-3-phosphate glycolaldehyde, EC 2.2.1.1
   D-fructose-6-phosphate + Glyceraldehyde3-phosphate <=> D-Xylulose5-phosphate + D-Erythrose4-phosphate  (cytosol)
2. Sedoheptulose 1,7-bisphosphate D-glyceraldehyde-3-phosphate-lyase, EC 4.1.2.13
   Sedoheptulose 1,7-bisphosphate <=> Glycerone-phosphate + D-Erythrose4-phosphate  (cytosol)
Subsystem: Carbon fixation in photosynthetic organisms

1. D-Arabinose-5-phosphate ketol-isomerase, EC 5.3.1.13
   D-Arabinose5-phosphate <=> D-Ribulose5-phosphate  (cytosol)
Subsystem: superpathway of (Kdo)2-lipid A biosynthesis

1. UDP galactose:undecaprenyl-phosphate galactose phosphotransferase, EC 2.7.8.6
   UDP-galactose + Undecaprenylphosphate <=> UMP + alpha-D-Galactosyl-diphosphoundecaprenol  (cytosol)
Subsystem: succinoglycan biosynthesis

1. D-Gluconate:NAD+ 5-oxidoreductase, EC 1.1.1.69
   NADH + H+ + 5-Dehydrogluconate => NAD + GLCN  (cytosol)
2. D-Gluconate:NADP+ 5-oxidoreductase, EC 1.1.1.69
   NADPH + H+ + 5-Dehydrogluconate => NADP + GLCN  (cytosol)
Subsystem: L-idonate degradation

1. ATP:Sedoheptulose 7-phosphate 1-phosphotransferase, EC 2.7.1.11
   ATP + Sedoheptulose7-phosphate => ADP + Sedoheptulose 1,7-bisphosphate  (cytosol)
Subsystem: sedoheptulose bisphosphate bypass

1. cyclohexanol:NAD+ oxidoreductase, EC 1.1.1.90, 1.1.1.245
   NADH + H+ + Cyclohexanone => NAD + Hexalin  (cytosol)
2. dicarboxylate acyl-coa dehydrogenase (c6:0), EC 1.3.99.-
   FADH2 + 5-Carboxy-2-pentenoyl-CoA => FAD + Adipyl-CoA  (cytosol)
Subsystem: Caprolactam degradation

1. L-Aspartate-4-semialdehyde hydro-lyase (adding pyruvate and, EC 4.2.1.52
   Pyruvate + L-Aspartate4-semialdehyde => 2 H2O + H+ + Dihydrodipicolinate  (cytosol)
Subsystem: L-lysine biosynthesis I

1. amygdalin beta-glucosidase, EC 3.2.1.117
   H2O + (R)-Amygdalin => D-Glucose + (R)-Prunasin  (cytosol)
2. (R)-Prunasin beta-D-glucohydrolase, EC 3.2.1.118
   H2O + (R)-Prunasin => D-Glucose + Mandelonitrile  (cytosol)
Subsystem: Cyanoamino acid metabolism

1. 3alpha,7alpha,12alpha-Trihydroxy-5beta-cholanate:NAD+, EC 1.1.1.159
   NADH + H+ + 3alpha,12alpha-Dihydroxy-7-oxo-5beta-cholanate => NAD + Cholate  (cytosol)
Subsystem: glycocholate metabolism (bacteria)

1. Cephalosporin-C acetylhdrolase, EC 3.1.1.41
   H2O + Cephalosporin C => Acetate + H+ + Deacetylcephalosporin C  (cytosol)
2. Penicillin hydrolase, EC 3.5.2.6
   H2O + Penam => H+ + Penicilloic acid  (cytosol)
Subsystem: Penicillin and cephalosporin biosynthesis

1. (R)-Propane-1,2-diol:NAD+ oxidoreductase, EC 1.1.1.77
   NADH + H+ + D-Lactaldehyde => NAD + (R)-1,2-Propanediol  (cytosol)
Subsystem: methylglyoxal degradation VI

1. O3-Acetyl-L-serine acetate-lyase (adding hydrogen sulfide), EC 2.5.1.47
   O-Acetyl-L-serine + Selenide <=> Acetate + H+ + Selenocysteine  (cytosol)
Subsystem: superpathway of seleno-compound metabolism

1. 5-Oxopent-3-ene-1,2,5-tricarboxylate carboxy-lyase, EC 4.1.1.68
   H+ + 5-Carboxy-2-oxohept-3-enedioate => CO2 + 2-Oxohept-3-enedioate  (cytosol)
Subsystem: 4-hydroxyphenylacetate degradation

1. D-threo-2,4-diaminopentanoate:NADP+ oxidoreductase(phosphorylating), EC 1.2.1.12, 1.4.1.12
   H2O + NADP + 2,4-Diaminopentanoate <=> NADPH + NH3 + H+ + 2-Amino-4-oxopentanoate  (cytosol)
Subsystem: D-Arginine and D-ornithine metabolism

1. 3-Ketolactose galactohydrolase, EC 3.2.1.23
   H2O + 3-Ketolactose => beta-D-Glucose + 3-Keto-beta-D-galactose  (cytosol)
Subsystem: lactose degradation II

1. Chloroacetic acid halidohydrolase, EC 3.8.1.2, 3.8.1.3
   H2O + Chloroacetic acid <=> H+ + Cl- + Glycolate  (cytosol)
Subsystem: Chlorocyclohexane and chlorobenzene degradation

1. 4-hydroxy-2-oxopentanoate aldolase(p-xylene), EC 4.1.3.-
   Pyruvate + Propanal <=> 4-Hydroxy-2-oxohexanoate  (cytosol)
2. 2-Hydroxy-5-methyl-cis,cis-muconic-semialdehyde formylhydrolase, EC 3.7.1.9
   H2O + 2-Hydroxy-5-methyl-cis,cis-muconic semialdehyde => Formate + H+ + 2-Hydroxy-cis-hex-2,4-dienoate  (cytosol)
Subsystem: Xylene degradation

1. 2-Hydroxy-6-oxoocta-2,4,7-trienoate formylhydrolase, EC 3.7.1.9
   H2O + 2-Hydroxy-6-oxoocta-2,4,7-trienoate => H+ + Acrylate + Oxopent-4-enoate  (cytosol)
2. AMID5, EC 3.5.1.4
   H2O + Acrylamide => NH3 + Acrylate  (cytosol)
Subsystem: Styrene degradation

1. UDP-N-acetyl-D-mannosamine:N-acetyl-beta-D-, EC 2.4.1.187
   UDP-N-acetyl-D-mannosamine + Undecaprenyl diphospho N-acetyl-glucosamine <=> UDP + N-Acetyl-beta-D-mannosaminyl-1,4-N-acetyl-D- glucosaminyldiphosphoundecaprenol  (cytosol)
Subsystem: poly(ribitol phosphate) wall teichoic acid biosynthesis I (B. subtilis)

1. (S)-3-Hydroxybutanoyl-CoA:NADP+ oxidoreductase, EC 1.1.1.157
   NADPH + H+ + Acetoacetyl-CoA => NADP + 3-Hydroxybutanoyl-CoA  (cytosol)
Subsystem: acetyl-CoA fermentation to butanoate II

1. FMNH2:NAD+ oxidoreductase, EC 1.5.1.29
   NADH + FMN + H+ => NAD + FMNH2  (cytosol)
2. FMNH2:NADP+ oxidoreductase, EC 1.5.1.29
   NADPH + FMN + H+ => NADP + FMNH2  (cytosol)
Subsystem: Butirosin and neomycin biosynthesis

1. Aldehyde:NAD+ oxidoreductase, EC 1.2.1.3
   H2O + NAD + Perillaldehyde => NADH + 2 H+ + Perillic acid  (cytosol)
Subsystem: Limonene and pinene degradation

1. rxn04285, EC 2.6.1.89
   2-Oxoglutarate + dTDP-3-amino-3,6-dideoxy-D-glucose => L-Glutamate + dTDP-3-oxo-6-deoxy-D-glucose  (cytosol)
2. rxn04288, EC 2.6.1.-
   2-Oxoglutarate + dTDP-3-amino-3,4,6-trideoxy-D-glucose => L-Glutamate + dTDP-3-oxo-4,6-dideoxy-D-glucose  (cytosol)
Subsystem: Polyketide sugar unit biosynthesis

1. sedoheptulose-7-phosphate:D-glyceraldehyde-3-phosphate, EC 2.2.1.1
   ribose-5-phosphate + Aminofructose 6-phosphate => Sedoheptulose7-phosphate + Iminoerythrose 4-phosphate  (cytosol)
Subsystem: Biosynthesis of ansamycins

1. alcohol:NAD+ oxidoreductase, EC 1.1.1.1
   NADH + H+ + 1-Naphthaldehyde => NAD + 1-Naphthalenemethanol  (cytosol)
2. alcohol:NAD+ oxidoreductase, EC 1.1.1.1
   NADH + H+ + 2-Naphthaldehyde => NAD + (2-Naphthyl)methanol  (cytosol)
Subsystem: Naphthalene degradation

1. rxn04865, EC 1.1.1.271
   GDP-4-dehydro-D-rhamnose <=> GDP-4-keto-6-L-deoxygalactose  (cytosol)
Subsystem: colanic acid building blocks biosynthesis

1. fatty-acid--CoA ligase (tetradecanoate), EC 6.2.1.3
   ATP + CoA + H+ + Myristic acid => PPi + AMP + Myristoyl-CoA  (cytosol)
Subsystem: long-chain fatty acid activation

1. GDPmannose:dolichyl-phosphate O-beta-D-mannosyltransferase, EC 2.4.1.83
   GDP-mannose + Dolichyl phosphate <=> GDP + Dolichyl phosphate D-mannose  (cytosol)
Subsystem: N-Glycan biosynthesis

1. S-(5-deoxy-D-ribos-5-yl)-L-homocysteine homocysteine-lyase, EC 4.4.1.21
   S-Ribosylhomocysteine => Homocysteine + 4-5-dihydroxy-2-3-pentanedione  (cytosol)
Subsystem: S-adenosyl-L-methionine cycle I

1. Acetyl-CoA:1-alkyl-sn-glycero-3-phosphate 2-O-acetyltransferase, EC 2.3.1.51
   Acyl-CoA + 1-Alkyl-sn-glycero-3-phosphate => CoA + 2-Acyl-1-alkyl-sn-glycero-3-phosphate  (cytosol)
Subsystem: Ether lipid metabolism

1. N-Acetyl-D-galactosaminyl-(N-acetylneuraminyl)-D-galactosyl-D-, EC 3.2.1.52
   H2O + GM2 => N-Acetyl-D-chondrosamine + GM3  (cytosol)
Subsystem: Glycosphingolipid biosynthesis - ganglio series

1. rxn07456, EC 6.3.5.5
   2 ATP + NH3 + H2CO3 => 2 ADP + Phosphate + H+ + Carbamoylphosphate  (cytosol)
Subsystem: UREA CYCLE

1. D-Ala-D-Ala dipeptidase, EC 3.4.13.22, 3.4.17.14
   H2O + Ala-Ala <=> 2 D-Alanine  (cytosol)
Subsystem: vancomycin resistance I

1. rxn07573, EC 1.1.1.-
   NADPH + H+ + 3-Oxostearoyl-CoA => NADP + 3-Hydroxystearoyl-CoA  (cytosol)
Subsystem: Biosynthesis of unsaturated fatty acids

1. UDP-N-acetylglucosamine:undecaprenylphosphate N-acetylglucosamine -1-phosphate transferase, EC 2.7.8.33
   UDP-N-acetylglucosamine + Undecaprenylphosphate <=> UMP + Undecaprenyl diphospho N-acetyl-glucosamine  (cytosol)
Subsystem: enterobacterial common antigen biosynthesis

1. 2-Oxogluterate dehydrogenase, EC 1.2.4.2, 1.8.1.4, 2.3.1.61
   NAD + CoA + 2-Oxoglutarate => NADH + CO2 + Succinyl-CoA  (cytosol)
Subsystem: superpathway of cytosolic glycolysis (plants), pyruvate dehydrogenase and TCA cycle

1. enoyl-[acyl-carrier-protein] reductase (NADH) (n-C16:0), EC 1.3.1.9
   NADH + H+ + (2E)-Hexadecenoyl-[acp] => NAD + Palmitoyl-ACP  (cytosol)
2. fatty-acyl-ACP hydrolase, EC 3.1.2.14
   H2O + Palmitoyl-ACP => H+ + Palmitate + ACP  (cytosol)
Subsystem: superpathway of fatty acid biosynthesis II (plant)

1. enoyl-[acyl-carrier-protein] reductase (NADPH) (n-C16:0), EC 1.3.1.10
   NADPH + H+ + (2E)-Hexadecenoyl-[acp] => NADP + Palmitoyl-ACP  (cytosol)
Subsystem: palmitate biosynthesis I (animals and fungi)

1. Spermidine acetyltransferase, EC 2.3.1.57
   Acetyl-CoA + Spermidine => CoA + H+ + N1-Acetylspermidine  (cytosol)
Subsystem: spermine and spermidine degradation I

1. retinol: NADP+ oxidoreductase, EC 1.1.1.-, 1.1.1.300
   NADPH + H+ + Retinal => NADP + Retinol  (cytosol)
2. rxn11894, EC 1.1.1.-
   NADP + 9-cis-Retinol <=> NADPH + H+ + 9-cis-Retinal  (cytosol)
Subsystem: Retinol metabolism

1. acetyl-CoA:demethylphosphinothricin N-acetyltransferase, EC 2.3.1.-, 2.3.1.183
   Acetyl-CoA + Demethylphosphinothricin <=> CoA + N-Adpt  (cytosol)
Subsystem: Phosphonate and phosphinate metabolism

1. S-sulfanylglutathione:oxygen oxidoreductase, EC 1.13.11.18
   H2O + O2 + S-Sulfanylglutathione => GSH + Sulfite  (cytosol)
Subsystem: sulfide oxidation III (persulfide dioxygenase)

1. 2-dehydro-L-idonate:NADP+ 5-oxidoreductase, EC 1.1.1.274
   NADP + L-Sorbosonate <=> NADPH + H+ + 2,5-diketo-D-gluconate  (cytosol)
Subsystem: ketogluconate metabolism

1. ATP synthase (four protons for one ATP) (periplasm), EC 3.6.3.14, 7.1.2.2
   ADP [cytosol] + Phosphate [cytosol] + 4 H+ [extracellularC] => H2O [cytosol] + ATP [cytosol] + 3 H+ [cytosol]
Subsystem: ATP biosynthesis

1. 4-Methyl-2-oxopentanoate:NAD+ oxidoreductase, EC 1.2.1.25
   ADP + Phosphate + Isovaleryl-CoA => ATP + CoA + Isovaleric acid  (cytosol)
Subsystem: L-leucine degradation I